# Cytoskeleton organisation > microtubular network > microtubule Tubulin heterodimer formation

Organism: Zea mays
Source: MapMan bin assignment (PLAZA 5.0)

Cytoskeleton organisation > microtubular network > microtubule Tubulin heterodimer formation > gamma-Tubulin Ring Complex (gamma-TuRC) (10):
LOC100193469, LOC100274060, LOC100279786, LOC100381487, LOC100381625, LOC103641966, LOC542424, LOC542436, Zm00001eb043190, Zm00001eb314430

Cytoskeleton organisation > microtubular network > microtubule Tubulin heterodimer formation > Augmin gamma-Tubulin Ring Complex recruiting complex (9):
- LOC100191214 (AUGMIN subunit 2)
- LOC100191747 (uncharacterized LOC100191747)
- LOC100277574 (AUGMIN subunit 1)
- LOC100278461 (uncharacterized LOC100278461)
- LOC100383327 (uncharacterized LOC100383327)
- LOC100501140 (AUGMIN subunit 5)
- LOC103632036 (AUGMIN subunit 3)
- LOC103644263 (mitotic-spindle organizing protein 1A)
- LOC542639 (AUGMIN subunit 7)

Cytoskeleton organisation > microtubular network > microtubule Tubulin heterodimer formation > CCT-interacting tubulin folding cofactor (PLP3) (2):
- LOC100273012 (uncharacterized LOC100273012)
- Zm00001eb115010

Identifier: 20.1.2
Parent bin: Cytoskeleton organisation > microtubular network
Child terms with annotated genes: Cytoskeleton organisation > microtubular network > microtubule Tubulin heterodimer formation > gamma-Tubulin Ring Complex (gamma-TuRC) (10); Cytoskeleton organisation > microtubular network > microtubule Tubulin heterodimer formation > Augmin gamma-Tubulin Ring Complex recruiting complex (9); Cytoskeleton organisation > microtubular network > microtubule Tubulin heterodimer formation > CCT-interacting tubulin folding cofactor (PLP3) (2)
